Guanine degradation in Parastagonospora nodorum SN15

Class: Purine metabolism. Proteins placed by automatic annotation (unreviewed entries).

Sub-pathway: xanthine from guanine
Step 1 of 1: guanine deaminase (EC 3.5.4.3). Genes: JI435_082240 (A0A7U2EU16)
  guanine + H2O + H(+) = xanthine + NH4(+) [RHEA:14665]
